# Pyrimidine metabolism - Oceanisphaera avium
KEGG pathway ocm00240
Organism: Oceanisphaera avium (Prokaryotes > Bacteria > other Gammaproteobacteria > Oceanisphaera)
The steps and any description are KEGG's general ones. This genome's genes are matched to them by orthology.
Class: Metabolism > Nucleotide metabolism

De novo pyrimidine biosynthesis, glutamine (+ PRPP) => UMP (module M00051, complete in this genome):
1. L-Glutamine => Carbamoyl phosphate. 2 ATP + L-Glutamine + HCO3- + H2O <=> 2 ADP + Orthophosphate + L-Glutamate + Carbamoyl phosphate (R00575, EC 6.3.5.5). Catalysed by carbamoyl-phosphate synthase large subunit: carB (CBP12_04865); carbamoyl-phosphate synthase small subunit: CBP12_04870.
2. Carbamoyl phosphate => N-Carbamoyl-L-aspartate. Carbamoyl phosphate + L-Aspartate <=> Orthophosphate + N-Carbamoyl-L-aspartate (R01397, EC 2.1.3.2). Catalysed by aspartate carbamoyltransferase catalytic subunit: CBP12_07610; aspartate carbamoyltransferase regulatory subunit: CBP12_07615.
3. N-Carbamoyl-L-aspartate <=> (S)-Dihydroorotate. (S)-Dihydroorotate + H2O <=> N-Carbamoyl-L-aspartate (R01993, EC 3.5.2.3). Catalysed by dihydroorotase: CBP12_10320.
4. (S)-Dihydroorotate <=> Orotate. (S)-Dihydroorotate + Quinone <=> Orotate + Hydroquinone (R01868, EC 1.3.5.2). Catalysed by dihydroorotate dehydrogenase: CBP12_03570.
5. Orotate + 5-Phospho-alpha-D-ribose 1-diphosphate <=> Orotidine 5'-phosphate. Orotidine 5'-phosphate + Diphosphate <=> Orotate + 5-Phospho-alpha-D-ribose 1-diphosphate (R01870, EC 2.4.2.10). Catalysed by orotate phosphoribosyltransferase: CBP12_09485.
6. Orotidine 5'-phosphate => UMP. Orotidine 5'-phosphate <=> UMP + CO2 (R00965, EC 4.1.1.23). Catalysed by orotidine-5'-phosphate decarboxylase: CBP12_02375.

Pyrimidine deoxyribonucleotide biosynthesis, UDP => dTTP (module M00938, complete in this genome):
1. UDP => dUDP. dUDP + Thioredoxin disulfide + H2O <=> Thioredoxin + UDP (R02018, EC 1.17.4.1). Catalysed by ribonucleoside-diphosphate reductase alpha chain: CBP12_01850; ribonucleoside-diphosphate reductase beta chain: CBP12_01845.
2. dUDP <=> dUTP. ATP + dUDP <=> ADP + dUTP (R02331, EC 2.7.4.6). Catalysed by nucleoside-diphosphate kinase: CBP12_00140.
3. dUTP => dUMP. dUTP + H2O <=> dUMP + Diphosphate (R02100, EC 3.6.1.23). Catalysed by dUTP diphosphatase: CBP12_09465.
4. dUMP => dTMP. dUMP + 5,10-Methylenetetrahydrofolate <=> Dihydrofolate + dTMP (R02101, EC 2.1.1.45). Catalysed by thymidylate synthase: CBP12_07850.
5. dTMP => dTDP. ATP + dTMP <=> ADP + dTDP (R02094, EC 2.7.4.9). Catalysed by dTMP kinase: CBP12_03640.
6. dTDP <=> dTTP. ATP + dTDP <=> ADP + dTTP (R02093, EC 2.7.4.6). Catalysed by nucleoside-diphosphate kinase: CBP12_00140.

Pyrimidine ribonucleotide biosynthesis, UMP => UDP/UTP,CDP/CTP (module M00052, complete in this genome):
1. UMP <=> UDP. ATP + UMP <=> ADP + UDP (R00158, EC 2.7.4.22). Catalysed by uridylate kinase: CBP12_00620.
2. UDP <=> UTP. ATP + UDP <=> ADP + UTP (R00156, EC 2.7.4.6). Catalysed by nucleoside-diphosphate kinase: CBP12_00140.
3. UTP => CTP. ATP + UTP + Ammonia <=> ADP + Orthophosphate + CTP (R00571, EC 6.3.4.2). Catalysed by CTP synthase: pyrG (CBP12_12705). Alternatively: ATP + UTP + L-Glutamine + H2O <=> ADP + Orthophosphate + CTP + L-Glutamate (R00573, EC 6.3.4.2). Catalysed by CTP synthase: pyrG.
4. CTP <=> CDP. ATP + CDP <=> ADP + CTP (R00570, EC 2.7.4.6). Catalysed by nucleoside-diphosphate kinase: CBP12_00140.

Deoxyribonucleotide biosynthesis, ADP/GDP/CDP/UDP => dATP/dGTP/dCTP/dUTP (module M00053, complete in this genome):
1. ADP => dADP. dADP + Thioredoxin disulfide + H2O <=> Thioredoxin + ADP (R02017, EC 1.17.4.1). Catalysed by ribonucleoside-diphosphate reductase alpha chain: CBP12_01850; ribonucleoside-diphosphate reductase beta chain: CBP12_01845.
2. dADP => dATP. ATP + dADP <=> ADP + dATP (R01137, EC 2.7.4.6). Catalysed by nucleoside-diphosphate kinase: CBP12_00140.
3. New starting compound: GDP => dGDP. dGDP + Thioredoxin disulfide + H2O <=> GDP + Thioredoxin (R02019, EC 1.17.4.1). Catalysed by ribonucleoside-diphosphate reductase alpha chain: CBP12_01850; ribonucleoside-diphosphate reductase beta chain: CBP12_01845.
4. dGDP => dGTP. ATP + dGDP <=> ADP + dGTP (R01857, EC 2.7.4.6). Catalysed by nucleoside-diphosphate kinase: CBP12_00140.
5. New starting compound: CDP => dCDP. dCDP + Thioredoxin disulfide + H2O <=> Thioredoxin + CDP (R02024, EC 1.17.4.1). Catalysed by ribonucleoside-diphosphate reductase alpha chain: CBP12_01850; ribonucleoside-diphosphate reductase beta chain: CBP12_01845.
6. dCDP <=> dCTP. ATP + dCDP <=> ADP + dCTP (R02326, EC 2.7.4.6). Catalysed by nucleoside-diphosphate kinase: CBP12_00140.
7. New starting compound: UDP => dUDP. Reaction R02018 (CBP12_01850, CBP12_01845), as in step 1 of module M00938.
8. dUDP <=> dUTP. Reaction R02331 (CBP12_00140), as in step 2 of module M00938.

Further reactions:
* Uracil => UMP. UMP + Diphosphate <=> Uracil + 5-Phospho-alpha-D-ribose 1-diphosphate (R00966, EC 2.4.2.9). Catalysed by uracil phosphoribosyltransferase: CBP12_06165.
* UMP => Uridine. UMP + H2O <=> Uridine + Orthophosphate (R00963, EC 3.1.3.5, 3.1.3.-). Catalysed by 5'-nucleotidase: CBP12_04455; 5'-nucleotidase: CBP12_02940; 5'/3'-nucleotidase: CBP12_12735; pyrimidine 5'-nucleotidase: CBP12_10985.
* UMP => Uracil. UMP + H2O <=> Uracil + D-Ribose 5-phosphate (R12955, EC 3.2.2.10). Catalysed by pyrimidine/purine-5'-nucleotide nucleosidase: CBP12_05325.
* Uridine <=> Uracil. Uridine + Orthophosphate <=> Uracil + alpha-D-Ribose 1-phosphate (R01876, EC 2.4.2.2, 2.4.2.3). Catalysed by uridine phosphorylase: CBP12_05120; purine/pyrimidine-nucleoside phosphorylase: CBP12_02235.
* dUMP => dUDP. ATP + dUMP <=> ADP + dUDP (R02098, EC 2.7.4.9). Catalysed by dTMP kinase: CBP12_03640.
* dUMP => Deoxyuridine. dUMP + H2O <=> Deoxyuridine + Orthophosphate (R02102, EC 3.1.3.5, 3.1.3.89, 3.1.3.-). Catalysed by 5'-nucleotidase: CBP12_04455; 5'-nucleotidase: CBP12_02940; 5'/3'-nucleotidase: CBP12_12735; 5'-deoxynucleotidase: CBP12_04920; pyrimidine 5'-nucleotidase: CBP12_10985.
* Deoxyuridine <=> Uracil. Deoxyuridine + Orthophosphate <=> Uracil + 2-Deoxy-D-ribose 1-phosphate (R02484, EC 2.4.2.3). Catalysed by uridine phosphorylase: CBP12_05120.
* dTMP => Thymidine. dTMP + H2O <=> Thymidine + Orthophosphate (R01569, EC 3.1.3.5, 3.1.3.89, 3.1.3.-). Catalysed by 5'-nucleotidase: CBP12_04455; 5'-nucleotidase: CBP12_02940; 5'/3'-nucleotidase: CBP12_12735; 5'-deoxynucleotidase: CBP12_04920; pyrimidine 5'-nucleotidase: CBP12_10985.
* dTMP => Thymine. dTMP + H2O <=> Thymine + 2-Deoxy-D-ribose 1-phosphate (R12956, EC 3.2.2.10). Catalysed by pyrimidine/purine-5'-nucleotide nucleosidase: CBP12_05325.
* Thymidine <=> Thymine + 2-Deoxy-D-ribose 1-phosphate. Thymidine + Orthophosphate <=> Thymine + 2-Deoxy-D-ribose 1-phosphate (R01570, EC 2.4.2.2). Catalysed by purine/pyrimidine-nucleoside phosphorylase: CBP12_02235.
* dTTP => dTMP. dTTP + H2O <=> dTMP + Diphosphate (R11323, EC 3.6.1.9, 3.6.1.-). Catalysed by nucleoside triphosphate diphosphatase: CBP12_07930; nucleoside triphosphate pyrophosphatase: CBP12_12075.
* UTP => UMP. UTP + H2O <=> UMP + Diphosphate (R00662, EC 3.6.1.9, 3.6.1.-). Catalysed by nucleoside triphosphate diphosphatase: CBP12_07930; nucleoside triphosphate pyrophosphatase: CBP12_12075; UTP pyrophosphatase: CBP12_11675.
* UTP => dUTP. UTP + Formate <=> dUTP + CO2 + H2O (R11635, EC 1.1.98.6). Catalysed by ribonucleoside-triphosphate reductase (formate): CBP12_03350.
* CTP => CMP. CTP + H2O <=> CMP + Diphosphate (R00515, EC 3.6.1.9, 3.6.1.-). Catalysed by nucleoside triphosphate diphosphatase: CBP12_07930; nucleoside triphosphate pyrophosphatase: CBP12_12075.
* CMP => Cytosine. CMP + H2O <=> Cytosine + D-Ribose 5-phosphate (R00510, EC 3.2.2.10). Catalysed by pyrimidine/purine-5'-nucleotide nucleosidase: CBP12_05325.
* Cytosine <=> Cytidine. Cytidine + Orthophosphate <=> Cytosine + alpha-D-Ribose 1-phosphate (R02296, EC 2.4.2.2). Catalysed by purine/pyrimidine-nucleoside phosphorylase: CBP12_02235.
* CMP => Cytidine. CMP + H2O <=> Cytidine + Orthophosphate (R00511, EC 3.1.3.5, 3.1.3.-). Catalysed by 5'-nucleotidase: CBP12_04455; 5'-nucleotidase: CBP12_02940; 5'/3'-nucleotidase: CBP12_12735; pyrimidine 5'-nucleotidase: CBP12_10985.
* CMP <=> CDP. ATP + CMP <=> ADP + CDP (R00512, EC 2.7.4.25). Catalysed by CMP/dCMP kinase: CBP12_02350.
* dCMP => Deoxycytidine. dCMP + H2O <=> Deoxycytidine + Orthophosphate (R01664, EC 3.1.3.5, 3.1.3.89, 3.1.3.-). Catalysed by 5'-nucleotidase: CBP12_04455; 5'-nucleotidase: CBP12_02940; 5'/3'-nucleotidase: CBP12_12735; 5'-deoxynucleotidase: CBP12_04920; pyrimidine 5'-nucleotidase: CBP12_10985.
* dCMP <=> dCDP. ATP + dCMP <=> ADP + dCDP (R01665, EC 2.7.4.25). Catalysed by CMP/dCMP kinase: CBP12_02350.
* 2'-Deoxy-5-hydroxymethylcytidine-5'-diphosphate => 2'-Deoxy-5-hydroxymethylcytidine-5'-triphosphate. 2'-Deoxy-5-hydroxymethylcytidine-5'-diphosphate + ATP <=> 2'-Deoxy-5-hydroxymethylcytidine-5'-triphosphate + ADP (R00139, EC 2.7.4.6). Catalysed by nucleoside-diphosphate kinase: CBP12_00140.
* Deoxycytidine => Deoxyuridine. Deoxycytidine + H2O <=> Deoxyuridine + Ammonia (R02485, EC 3.5.4.5). Catalysed by cytidine deaminase: CBP12_02750.
* dCTP => dUTP. dCTP + H2O <=> dUTP + Ammonia (R02325, EC 3.5.4.13). Catalysed by dCTP deaminase: CBP12_03735.
* Cytidine => Uridine. Cytidine + H2O <=> Uridine + Ammonia (R01878, EC 3.5.4.5). Catalysed by cytidine deaminase: CBP12_02750.
* CTP => dCTP. CTP + Formate <=> dCTP + CO2 + H2O (R11636, EC 1.1.98.6). Catalysed by ribonucleoside-triphosphate reductase (formate): CBP12_03350.
* 3'-UMP => Uridine. 3'-UMP + H2O <=> Uridine + Orthophosphate (R01877, EC 3.1.3.6). Catalysed by 5'/3'-nucleotidase: CBP12_12735.
* 3'-CMP => Cytidine. 3'-CMP + H2O <=> Cytidine + Orthophosphate (R02370, EC 3.1.3.6). Catalysed by 5'/3'-nucleotidase: CBP12_12735.

Modules complete in this genome:
* De novo pyrimidine biosynthesis, glutamine (+ PRPP) => UMP (M00051)
* Pyrimidine ribonucleotide biosynthesis, UMP => UDP/UTP,CDP/CTP (M00052)
* Deoxyribonucleotide biosynthesis, ADP/GDP/CDP/UDP => dATP/dGTP/dCTP/dUTP (M00053)
* Pyrimidine deoxyribonucleotide biosynthesis, UDP => dTTP (M00938)
